Organism: Rattus norvegicus

Inferred computationally, by protein orthology, from the curated human pathway; names of forms and residue numbers follow that pathway's proteins.

Steps, following the curated links (steps without a link are placed after those that make their inputs):

Step 1: SLC6A19-mediated uptake of neutral amino acids
ligands of SLC6A19 [extracellular region] + Na+ [extracellular region] => Na+ [cytosol] + ligands of SLC6A19 [cytosol]
Catalysed by: Slc6a19 [plasma membrane], amino acid transmembrane transporter activity
Where:
  ligands of SLC6A19 = any of Gly, L-Ala, L-Gln, L-Ile, L-Leu, L-Met, L-Phe, L-Trp, L-Tyr, L-Val, Cys, L-Ser
  Gly = glycine zwitterion
  L-Ala = L-alanine zwitterion
  L-Gln = L-glutamine zwitterion
  L-Ile = L-isoleucine zwitterion
  L-Leu = L-leucine zwitterion
  L-Met = L-methionine zwitterion
  L-Phe = L-phenylalanine zwitterion
  L-Trp = L-tryptophan zwitterion
  L-Tyr = L-tyrosine zwitterion
  L-Val = L-valine zwitterion
  Cys = L-cysteine zwitterion
  L-Ser = L-serine zwitterion
PMID: 15286788, 15286787
Next: step 9

Step 2: SLC6A14-mediated uptake of basic and neutral amino acids and of beta-alanine
SLC6A14 ligands [extracellular region] + Cl- [extracellular region] + 2 Na+ [extracellular region] => Cl- [cytosol] + 2 Na+ [cytosol] + SLC6A14 ligands [cytosol]
Catalysed by: Slc6a14 [plasma membrane], amino acid transmembrane transporter activity
Where:
  SLC6A14 ligands = any of L-Ala, L-Arg, L-His, L-Ile, L-Leu, L-Lys, L-Met, L-Val, Cys, L-Ser, b-Ala, Gly, L-Trp
  L-Arg = L-argininium(1+)
  L-His = L-histidine zwitterion
  L-Lys = L-lysinium(1+)
  b-Ala = beta-alanine zwitterion
PMID: 18599538, 10446133
Follows, from another pathway: SLC1A4-mediated exchange of extracellular alanine for cytosolic serine, threonine, or cysteine
Next: step 9

Step 3: Vesicular glutamate transport
L-Glu [cytosol] + H+ [synaptic vesicle] => H+ [cytosol] + L-Glu [synaptic vesicle]
Catalysed by: VGLUTs [synaptic vesicle membrane], L-glutamate transmembrane transporter activity
Where:
  L-Glu = L-glutamate(1-)
  VGLUTs = any of Slc17a7, Slc17a6, Slc17a8
PMID: 8632143, 11698620, 12151341

Step 4: SLC25A18,22 import L-Glu, H+
L-Glu [cytosol] + H+ [cytosol] => H+ [mitochondrial matrix] + L-Glu [mitochondrial matrix]
Catalysed by: SLC25A18,A22 [mitochondrial inner membrane], amino acid:proton symporter activity
Where:
  SLC25A18,A22 = any of Slc25a18, SLC25A22
PMID: 11897791, 34679360, 15592994
Follows, from another pathway: PXLP-K259-GOT1 transaminates 2-OG and L-Asp
Leads on, in another pathway, to: GOT2 transaminates OA and L-Glu

Step 5: SLC6A5,9 cotransport Gly, Cl-, Na+ from extracellular region to cytosol
Cl- [extracellular region] + Na+ [extracellular region] + Gly [extracellular region] => L-glycine [cytosol] + Cl- [cytosol] + Na+ [cytosol]
Catalysed by: SLC6A5,9 [plasma membrane], glycine:sodium symporter activity
Where:
  L-glycine = glycine zwitterion
  SLC6A5,9 = any of SLC6A9, SLC6A5
PMID: 8183239, 9845349, 16751771
Next: step 9

Step 6: SLC6A20 cotransports L-Pro, Na+ from the extracellular region to cytosol
Na+ [extracellular region] + L-Pro [extracellular region] => L-Pro [cytosol] + Na+ [cytosol]
Catalysed by: Slc6a20 (Slc6a20a) [plasma membrane], amino acid transmembrane transporter activity
Where:
  L-Pro = L-proline zwitterion
PMID: 15632147

Step 7: PROT mediates L-proline uptake
Cl- [extracellular region] + Na+ [extracellular region] + L-Pro [extracellular region] => L-Pro [cytosol] + Cl- [cytosol] + Na+ [cytosol]
Catalysed by: SLC6A7 [plasma membrane], proline:sodium symporter activity
PMID: 7651355

Step 8: GAT1-3 mediate Na+/Cl- dependent GABA transport
GABA [extracellular region] + Cl- [extracellular region] + 2 Na+ [extracellular region] => GABA [cytosol] + Cl- [cytosol] + 2 Na+ [cytosol]
Catalysed by: SLC6A GABA transporters [plasma membrane], gamma-aminobutyric acid:sodium:chloride symporter activity
Where:
  GABA = gamma-aminobutyric acid zwitterion
  SLC6A GABA transporters = any of SLC6A1, Slc6a11, Slc6a13
PMID: 10973981, 7874447, 17502375, 2387399
Next: step 9
Leads on, in another pathway, to: Loading of GABA into clathrin sculpted GABA transport vesicle lumen

Step 9: Vesicular inhibitory amino acid transport
H+ [synaptic vesicle] + Inhibitory amino acids [cytosol] => Inhibitory amino acids [synaptic vesicle] + H+ [cytosol]
Catalysed by: Slc32a1 [synaptic vesicle membrane], gamma-aminobutyric acid:proton symporter activity
Where:
  Inhibitory amino acids = any of GABA, L-glycine
PMID: 12115694

Step 10: NAT1 mediates norepinephrine uptake
NAd [extracellular region] + Cl- [extracellular region] + Na+ [extracellular region] => NAd [cytosol] + Cl- [cytosol] + Na+ [cytosol]
Catalysed by: SLC6A2 [plasma membrane], norepinephrine:sodium symporter activity
Where:
  NAd = (R)-noradrenaline(1+)
PMID: 10684912, 8125921, 2008212

Step 11: Uptake of Noradrenaline
NAd [extracellular region] => NAd [cytosol]
Catalysed by: SLC22A1,SLC22A2 [plasma membrane], neurotransmitter transmembrane transporter activity
Where:
  SLC22A1,SLC22A2 = any of Slc22a2, Slc22a1
PMID: 9260930
Follows, from another pathway: Release of noradrenaline at the synapse
Leads on, in another pathway, to: Catabolism of Noradrenaline

Step 12: Reuptake of dopamine from the synaptic cleft into neurons
DA [extracellular region] + Cl- [extracellular region] + Na+ [extracellular region] => DA [cytosol] + Cl- [cytosol] + Na+ [cytosol]
Catalysed by: SLC6A3 [plasma membrane], monoamine transmembrane transporter activity
Where:
  DA = dopaminium(1+)
PMID: 10889531, 8125921
Leads on, in another pathway, to: Enzymatic degradation of dopamine by COMT; Enzymatic degradation of Dopamine by monoamine oxidase

Step 13: SLC6A15-mediated amino acid uptake
ligands of SLC6A15 [extracellular region] + Na+ [extracellular region] => ligands of SLC6A15 [cytosol] + Na+ [cytosol]
Catalysed by: Slc6a15 [plasma membrane], amino acid transmembrane transporter activity
Where:
  ligands of SLC6A15 = any of L-Ala, L-Asn, L-Gln, L-Ile, L-Leu, L-Met, L-Pro, L-Thr, L-Val, Cys, L-Ser, HPRO
  L-Asn = L-asparagine zwitterion
  L-Thr = L-threonine zwitterion
  HPRO = trans-4-hydroxy-L-proline zwitterion
PMID: 16226721

Step 14: Reuptake of serotonin from the synapse
5HT [extracellular region] + Na+ [extracellular region] => 5HT [cytosol] + Na+ [cytosol]
Catalysed by: SLC6A4 [plasma membrane], monoamine transmembrane transporter activity
Where:
  5HT = serotonin(1+)
PMID: 17726476

Participating genes (21): Slc17a6, Slc17a7, Slc17a8, Slc22a1, Slc22a2, Slc25a18, Slc25a22, Slc32a1, Slc6a1, Slc6a11, Slc6a13, Slc6a14, Slc6a15, Slc6a19, Slc6a2, Slc6a20a, Slc6a3, Slc6a4, Slc6a5, Slc6a7, Slc6a9

Pathway: SLC-mediated transport of neurotransmitters
Reactome R-RNO-442660; GO: neurotransmitter transport (GO:0006836)

Part of: SLC-mediated transmembrane transport

PMID: 12719981